Minicystis-rosea (paromita98/RECONSTRUCTION-OF-GENOME-SCALE-METABOLIC-MODEL): Bifidobacterium shunt
Organism: Minicystis rosea
38 reactions and 12 genes.

1. ATP:D-glucose 6-phosphotransferase, EC 2.7.1.1, 2.7.1.2
   D-Glucose + ATP -> H+ + ADP + D-glucose-6-phosphate  (cytosol)
   KEGG R00299; MetaNetX MNXR100612

2. D-glucose-6-phosphate aldose-ketose-isomerase, EC 5.3.1.9
   D-glucose-6-phosphate <-> D-fructose-6-phosphate  (cytosol)
   Genes: NZ_CP016211_1_420588_422153
   KEGG R00771; MetaNetX MNXR106678

3. D-Fructose 6-phosphate:D-glyceraldehyde-3-phosphate glycolaldehyde transferase, EC 2.2.1.1
   D-fructose-6-phosphate + Glyceraldehyde3-phosphate <-> D-Xylulose5-phosphate + D-Erythrose4-phosphate  (cytosol)
   Genes: NZ_CP016211_1_3755764_3753818
   KEGG R01067; MetaNetX MNXR106812

4. D-Ribulose-5-phosphate 3-epimerase, EC 5.1.3.1
   D-Ribulose5-phosphate <-> D-Xylulose5-phosphate  (cytosol)
   Genes: NZ_CP016211_1_10295003_10295695
   KEGG R01529; MetaNetX MNXR104083

5. D-Xylulose 5-phosphate D-glyceraldehyde-3-phosphate-lyase (adding phosphate; acetyl-phosphate-forming), EC 4.1.2.9
   Phosphate + D-Xylulose5-phosphate -> H2O + Acetylphosphate + Glyceraldehyde3-phosphate  (cytosol)
   KEGG R01621; MetaNetX MNXR107093

6. D-Glyceraldehyde-3-phosphate:NAD+ oxidoreductase(phosphorylating), EC 1.2.1.12
   Phosphate + NAD + Glyceraldehyde3-phosphate <-> H+ + NADH + 1,3-Bisphospho-D-glycerate  (cytosol)
   Genes: NZ_CP016211_1_8635201_8636202
   KEGG R01061; MetaNetX MNXR100040

7. ATP:3-phospho-D-glycerate 1-phosphotransferase, EC 2.7.2.3
   3-Phosphoglycerate + ATP <-> ADP + 1,3-Bisphospho-D-glycerate  (cytosol)
   Genes: NZ_CP016211_1_8636286_8637449
   KEGG R01512; MetaNetX MNXR102538

8. Sedoheptulose-7-phosphate:D-glyceraldehyde-3-phosphate glycolaldehyde transferase, EC 2.2.1.1
   Glyceraldehyde3-phosphate + Sedoheptulose7-phosphate <-> ribose-5-phosphate + D-Xylulose5-phosphate  (cytosol)
   Genes: NZ_CP016211_1_3755764_3753818
   MetaNetX MNXR107105

9. D-ribose-5-phosphate aldose-ketose-isomerase, EC 5.3.1.6
   ribose-5-phosphate <-> D-Ribulose5-phosphate  (cytosol)
   MetaNetX MNXR106809

10. D-ribose-5-phosphate aldose-ketose-isomerase, EC 5.3.1.6
   alpha-D-Ribose 5-phosphate <-> D-Ribulose5-phosphate  (cytosol)

11. sedoheptulose-7-phosphate:D-glyceraldehyde-3-phosphate glycolaldehydetransferase, EC 2.2.1.1
   ribose-5-phosphate + Aminofructose 6-phosphate <-> Sedoheptulose7-phosphate + Iminoerythrose 4-phosphate  (cytosol)
   Genes: NZ_CP016211_1_3755764_3753818
   MetaNetX MNXR110376

12. sedoheptulose-7-phosphate:D-glyceraldehyde-3-phosphate glyceronetransferase, EC 2.2.1.2
   Glyceraldehyde3-phosphate + Sedoheptulose7-phosphate <-> D-fructose-6-phosphate + D-Erythrose4-phosphate  (cytosol)
   Genes: NZ_CP016211_1_13354932_13353973 or NZ_CP016211_1_9454962_9454318
   KEGG R08575; MetaNetX MNXR112107

13. beta-D-Glucose 6-phosphate ketol-isomerase, EC 5.3.1.9
   beta-D-Glucose 6-phosphate <-> D-fructose-6-phosphate  (cytosol)
   Genes: NZ_CP016211_1_420588_422153

14. beta-D-Fructose 6-phosphate:D-glyceraldehyde-3-phosphate glycolaldehyde transferase, EC 2.2.1.1
   Glyceraldehyde3-phosphate + 6-O-phosphonato-beta-D-fructofuranose <-> D-Xylulose5-phosphate + D-Erythrose4-phosphate  (cytosol)
   Genes: NZ_CP016211_1_3755764_3753818

15. D-xylulose-5-phosphate:thiamin diphosphate glycolaldehydetransferase, EC 2.2.1.1
   TPP + D-Xylulose5-phosphate <-> Glyceraldehyde3-phosphate + 2-(1,2-Dihydroxyethyl)-TPP  (cytosol)
   Genes: NZ_CP016211_1_3755764_3753818
   KEGG R06861; MetaNetX MNXR110598

16. Sedoheptulose-7-phosphate:D-glyceraldehyde-3-phosphate glycolaldehyde transferase, EC 2.2.1.1
   Glyceraldehyde3-phosphate + Sedoheptulose7-phosphate <-> D-Xylulose5-phosphate + alpha-D-Ribose 5-phosphate  (cytosol)
   Genes: NZ_CP016211_1_3755764_3753818

17. sedoheptulose-7-phosphate:D-glyceraldehyde-3-phosphate glycolaldehydetransferase, EC 2.2.1.1
   Aminofructose 6-phosphate + alpha-D-Ribose 5-phosphate <-> Sedoheptulose7-phosphate + Iminoerythrose 4-phosphate  (cytosol)
   Genes: NZ_CP016211_1_3755764_3753818

18. D-Sedoheptulose-7-phosphate:thiamin diphosphate glycolaldehydetransferase, EC 2.2.1.1
   TPP + Sedoheptulose7-phosphate <-> ribose-5-phosphate + 2-(1,2-Dihydroxyethyl)-TPP  (cytosol)
   Genes: NZ_CP016211_1_3755764_3753818
   MetaNetX MNXR110600

19. D-Sedoheptulose-7-phosphate:thiamin diphosphate glycolaldehydetransferase, EC 2.2.1.1
   TPP + Sedoheptulose7-phosphate <-> 2-(1,2-Dihydroxyethyl)-TPP + alpha-D-Ribose 5-phosphate  (cytosol)
   Genes: NZ_CP016211_1_3755764_3753818

20. ATP:acetate phosphotransferase, EC 2.7.2.15, 2.7.2.1
   ATP + Acetate <-> ADP + Acetylphosphate  (cytosol)
   KEGG R00315; MetaNetX MNXR95269

21. alpha-D-Glucose 6-phosphate ketol-isomerase, EC 5.3.1.9
   D-glucose-6-phosphate <-> beta-D-Glucose 6-phosphate  (cytosol)
   Genes: NZ_CP016211_1_420588_422153

22. 2-phospho-D-glycerate hydro-lyase (phosphoenolpyruvate-forming), EC 4.2.1.11
   2-Phospho-D-glycerate <-> H2O + Phosphoenolpyruvate  (cytosol)
   Genes: NZ_CP016211_1_12162147_12163412
   KEGG R00658; MetaNetX MNXR97932

23. ATP:pyruvate 2-O-phosphotransferase, EC 2.7.1.40
   H+ + ADP + Phosphoenolpyruvate -> Pyruvate + ATP  (cytosol)
   Genes: NZ_CP016211_1_15496382_15497797
   KEGG R00200; MetaNetX MNXR103371

24. (S)-Lactate:NAD+ oxidoreductase, EC 1.1.1.27
   NAD + L-Lactate <-> Pyruvate + H+ + NADH  (cytosol)
   Genes: NZ_CP016211_1_13654275_13653424
   KEGG R00703; MetaNetX MNXR101040

25. GTP:pyruvate 2-O-phosphotransferase, EC 2.7.1.40
   H+ + Phosphoenolpyruvate + GDP -> Pyruvate + GTP  (cytosol)
   Genes: NZ_CP016211_1_15496382_15497797
   KEGG R00430; MetaNetX MNXR100460

26. CTP:pyruvate 2-O-phosphotransferase, EC 2.7.1.40
   H+ + Phosphoenolpyruvate + CDP -> Pyruvate + CTP  (cytosol)
   Genes: NZ_CP016211_1_15496382_15497797
   KEGG R00572; MetaNetX MNXR103373

27. UTP:pyruvate 2-O-phosphotransferase, EC 2.7.1.40
   H+ + UDP + Phosphoenolpyruvate -> Pyruvate + UTP  (cytosol)
   Genes: NZ_CP016211_1_15496382_15497797
   KEGG R00659; MetaNetX MNXR103372

28. ITP:pyruvate 2-O-phosphotransferase, EC 2.7.1.40
   H+ + Phosphoenolpyruvate + IDP -> Pyruvate + ITP  (cytosol)
   Genes: NZ_CP016211_1_15496382_15497797
   KEGG R00724; MetaNetX MNXR103374

29. dATP:pyruvate 2-O-phosphotransferase, EC 2.7.1.40
   H+ + Phosphoenolpyruvate + dADP -> Pyruvate + dATP  (cytosol)
   Genes: NZ_CP016211_1_15496382_15497797
   KEGG R01138; MetaNetX MNXR97145

30. dGTP:pyruvate 2-O-phosphotransferase, EC 2.7.1.40
   H+ + Phosphoenolpyruvate + dGDP -> Pyruvate + dGTP  (cytosol)
   Genes: NZ_CP016211_1_15496382_15497797
   KEGG R01858; MetaNetX MNXR95613

31. NTP:pyruvate O2-phosphotransferase, EC 2.7.1.40
   H+ + Phosphoenolpyruvate + NDP -> Pyruvate + NTP  (cytosol)
   Genes: NZ_CP016211_1_15496382_15497797
   KEGG R02320; MetaNetX MNXR107441

32. 2-Phospho-D-glycerate 2,3-phosphomutase, EC 5.4.2.11, 3.1.3.13
   2-Phospho-D-glycerate <-> 3-Phosphoglycerate  (cytosol)
   Genes: NZ_CP016211_1_3157347_3156610 or NZ_CP016211_1_8101560_8099986
   KEGG R01518; MetaNetX MNXR102547

33. ATP:beta-D-glucose 6-phosphotransferase, EC 2.7.1.1, 2.7.1.2
   beta-D-Glucose + ATP -> H+ + ADP + beta-D-Glucose 6-phosphate  (cytosol)
   KEGG R01600; MetaNetX MNXR107081

34. 3-Mercaptolactate:NAD+ oxidoreductase, EC 1.1.1.27
   NAD + 3-Mercaptolactate <-> H+ + NADH + Mercaptopyruvate  (cytosol)
   Genes: NZ_CP016211_1_13654275_13653424
   KEGG R03104; MetaNetX MNXR107949

35. 3-Phospho-D-erythronate hydro-lyase, EC 4.2.1.11
   3-Phospho-D-erythronate <-> H2O + Phosphoenol-4-deoxy-3-tetrulosonate  (cytosol)
   Genes: NZ_CP016211_1_12162147_12163412
   KEGG R04206; MetaNetX MNXR108733

36. ATP:alpha-D-glucose 6-phosphotransferase, EC 2.7.1.1, 2.7.1.2
   ATP + ALPHA-D-GLUCOSE -> H+ + ADP + 6-O-phosphonato-alpha-D-glucopyranose  (cytosol)

37. alpha-D-Glucose 6-phosphate ketol-isomerase, EC 5.3.1.9
   6-O-phosphonato-alpha-D-glucopyranose <-> 6-O-phosphonato-beta-D-fructofuranose  (cytosol)
   Genes: NZ_CP016211_1_420588_422153

38. Ribulose Phosphate 3 Epimerase, EC 5.1.3.1
   L-ribulose-5-phosphate <-> L-Xylulose 5-phosphate  (cytosol)
   Genes: NZ_CP016211_1_10295003_10295695